1-deoxy-D-xylulose 5-phosphate biosynthesis in Helicobacter japonicus

Class: Metabolic intermediate biosynthesis. Proteins placed by automatic annotation (unreviewed entries).

Sub-pathway: 1-deoxy-D-xylulose 5-phosphate from D-glyceraldehyde 3-phosphate and pyruvate
Step 1 of 1: 1-deoxy-D-xylulose-5-phosphate synthase (EC 2.2.1.7). Genes: dxs (LS65_003895, A0A4U8TNV0)
  D-glyceraldehyde 3-phosphate + pyruvate + H(+) = 1-deoxy-D-xylulose 5-phosphate + CO2 [RHEA:12605]
